Organism: Adlercreutzia caecimuris B7. Proteins placed by automatic annotation (unreviewed entries).

Sub-pathway: dUMP from dCTP (dUTP route)
Step 2 of 2: dUTP diphosphatase (EC 3.6.1.23). Genes: dut (C811_00605, R9L175)
  dUTP + H2O = dUMP + diphosphate + H(+) [RHEA:10248]

Pathway: dUMP biosynthesis (pyrimidine metabolism) in Adlercreutzia caecimuris B7.
